Maturation

Organism: Lupinus angustifolius
Source: Plant Reactome R-LAN-9675782

Inferred computationally, by protein orthology, from the curated rice pathway; names of forms and residue numbers follow that pathway's proteins.

Part of: Synthesis of DNA

Steps (the source gives no order; links and order are inferred where one step's product is used by another):

1. Recruitment of DNA2 endonuclease
Inputs: Processive complex:Okazaki fragment:Flap:RPA heterotrimer + TanjilG_10197
Outputs: Processive complex:Okazaki fragment:Flap:RPA heterotrimer:DNA2
Compartment: nucleoplasm
Where:
  Processive complex:Okazaki fragment:Flap:RPA heterotrimer = complex of Processive complex:Okazaki fragment:Flap, RPA-C
  Processive complex:Okazaki fragment:Flap = complex of Processive complex:Okazaki fragment, Flap
  Processive complex:Okazaki fragment = complex of Processive complex, Okazaki fragment
  Processive complex = complex of DNA polymerase delta tetramer, RNA primer:DNA primer:origin duplex:PCNA homotrimer
  DNA polymerase delta tetramer = complex of LOC109343403, LOC109345960, Homologues of POLD3, LOC109361664
  Homologues of POLD3 = any of LOC109334404, LOC109348095
  RNA primer:DNA primer:origin duplex:PCNA homotrimer = complex of RNA primer:origin duplex:DNA primer, PCNA homotrimer
  RNA primer:origin duplex:DNA primer = complex of DNA primer, RNA primer:origin duplex:DNA polymerase alpha:primase complex
  RNA primer:origin duplex:DNA polymerase alpha:primase complex = complex of RNA primer, origin of replication, DNA polymerase alpha:primase
  DNA polymerase alpha:primase = complex of LOC109331346, LOC109333915, TanjilG_18166, Ghost homologue of POLA4
  PCNA homotrimer = complex of 3 Homologues of PCNA
  Homologues of PCNA = any of LOC109340026, LOC109352376
  RPA-C = complex of LOC109348313, Ghost homologue of RPA1C, Ghost homologue of RPA2C
  Processive complex:Okazaki fragment:Flap:RPA heterotrimer:DNA2 = complex of Processive complex:Okazaki fragment:Flap:RPA heterotrimer, TanjilG_10197
Leads to: step 2

2. Removal of RNA primer and dissociation of RPA and DNA2
Inputs: Processive complex:Okazaki fragment:Flap:RPA heterotrimer:DNA2
Outputs: Processive complex:Okazaki fragment:Remaining flap + RPA-C + TanjilG_10197 + AMP + CMP + GMP + UMP
Compartment: nucleoplasm
Where:
  Processive complex:Okazaki fragment:Remaining flap = complex of Okazaki fragment, Remaining Flap, origin of replication, PCNA homotrimer, DNA polymerase delta tetramer
  CMP = cytidine 5'-monophosphate(2-)
  GMP = guanosine 5'-monophosphate(2-)
  UMP = uridine 5'-monophosphate(2-)
Leads to: step 1, step 3

3. Removal of remaining Flap
Inputs: Processive complex:Okazaki fragment:Remaining flap
Outputs: Processive complex:nicked DNA from adjacent Okazaki fragments
Compartment: nucleoplasm
Catalysed by: Homologues of FEN1A, 5'-flap endonuclease activity
Where:
  Processive complex:nicked DNA from adjacent Okazaki fragments = complex of origin of replication, PCNA homotrimer, DNA polymerase delta tetramer, Okazaki fragment minus Flap
  Homologues of FEN1A = any of LOC109346245, LOC109335760

4. Joining of adjacent Okazaki fragments
Inputs: Okazaki fragment
Outputs: ligated okazaki fragment
Compartment: nucleoplasm
Catalysed by: Homologues of LIG1, DNA ligase activity (EC 6.5.1)
Where:
  Homologues of LIG1 = any of LOC109354034, TanjilG_17118

Participating genes (16): LOC109331346, LOC109333915, LOC109334404, LOC109335760, LOC109340026, LOC109343403, LOC109345960, LOC109346245, LOC109348095, LOC109348313, LOC109352376, LOC109354034, LOC109361664, TanjilG_10197, TanjilG_17118, TanjilG_18166